Phosphatidylcholine biosynthesis in Phocoena sinus

Class: Phospholipid metabolism. Proteins placed by automatic annotation (unreviewed entries).

Sub-pathway: phosphatidylcholine from phosphocholine
Step 1 of 2: choline-phosphate cytidylyltransferase (EC 2.7.7.15). Genes: PCYT1B (A0A8C9CBT8), PCYT1A (A0A8C9CQY7)
  phosphocholine + CTP + H(+) = CDP-choline + diphosphate [RHEA:18997]

Not placed at a step:
Member: phosphatidylethanolamine N-methyltransferase (EC 2.1.1.17); phosphatidyl-N-methylethanolamine N-methyltransferase (EC 2.1.1.71). Genes: PEMT (A0A8C9E2R5)
  a 1,2-diacyl-sn-glycero-3-phosphoethanolamine + S-adenosyl-L-methionine = a 1,2-diacyl-sn-glycero-3-phospho-N-methylethanolamine + S-adenosyl-L-homocysteine + H(+) [RHEA:11164]
  a 1,2-diacyl-sn-glycero-3-phospho-N-methylethanolamine + S-adenosyl-L-methionine = a 1,2-diacyl-sn-glycero-3-phospho-N,N-dimethylethanolamine + S-adenosyl-L-homocysteine + H(+) [RHEA:32735]
  a 1,2-diacyl-sn-glycero-3-phospho-N,N-dimethylethanolamine + S-adenosyl-L-methionine = a 1,2-diacyl-sn-glycero-3-phosphocholine + S-adenosyl-L-homocysteine + H(+) [RHEA:32739]
  1,2-di-(9Z,12Z,15Z-octadecatrienoyl)-sn-glycero-3-phosphoethanolamine + S-adenosyl-L-methionine = 1,2-di-(9Z,12Z,15Z-octadecatrienoyl)-sn-glycero-3-phospho-N-methylethanolamine + S-adenosyl-L-homocysteine + H(+) [RHEA:70751]
  1-hexadecanoyl-2-(4Z,7Z,10Z,13Z,16Z,19Z-docosahexaenoyl)-sn-glycero-3-phospho-N,N-dimethylethanolamine + S-adenosyl-L-methionine = 1-hexadecanoyl-2-(4Z,7Z,10Z,13Z,16Z,19Z-docosahexaenoyl)-sn-glycero-3-phosphocholine + S-adenosyl-L-homocysteine + H(+) [RHEA:70771]
  1,2-di-(9Z-octadecenoyl)-sn-glycero-3-phospho-N,N-dimethylethanolamine + S-adenosyl-L-methionine = 1,2-di-(9Z-octadecenoyl)-sn-glycero-3-phosphocholine + S-adenosyl-L-homocysteine + H(+) [RHEA:70623]
  1,2-di-(9Z-octadecenoyl)-sn-glycero-3-phosphoethanolamine + S-adenosyl-L-methionine = 1,2-di-(9Z-octadecenoyl)-sn-glycero-3-phospho-N-methylethanolamine + S-adenosyl-L-homocysteine + H(+) [RHEA:70619]
  1,2-di-(9Z,12Z-octadecadienoyl)-sn-glycero-3-phospho-N,N-dimethylethanolamine + S-adenosyl-L-methionine = 1,2-di-(9Z,12Z-octadecadienoyl)-sn-glycero-3-phosphocholine + S-adenosyl-L-homocysteine + H(+) [RHEA:70747]
  1,2-di-(9Z-octadecenoyl)-sn-glycero-3-phospho-N-methylethanolamine + S-adenosyl-L-methionine = 1,2-di-(9Z-octadecenoyl)-sn-glycero-3-phospho-N,N-dimethylethanolamine + S-adenosyl-L-homocysteine + H(+) [RHEA:46112]
  1,2-di-(9Z,12Z-octadecadienoyl)-sn-glycero-3-phosphoethanolamine + S-adenosyl-L-methionine = 1,2-di-(9Z,12Z-octadecadienoyl)-sn-glycero-3-phospho-N-methylethanolamine + S-adenosyl-L-homocysteine + H(+) [RHEA:70739]
  1,2-di-(9Z,12Z-octadecadienoyl)-sn-glycero-3-phospho-N-methylethanolamine + S-adenosyl-L-methionine = 1,2-di-(9Z,12Z-octadecadienoyl)-sn-glycero-3-phospho-N,N-dimethylethanolamine + S-adenosyl-L-homocysteine + H(+) [RHEA:70743]
  1,2-di-(9Z,12Z,15Z-octadecatrienoyl)-sn-glycero-3-phospho-N,N-dimethylethanolamine + S-adenosyl-L-methionine = 1,2-di-(9Z,12Z,15Z-octadecatrienoyl)-sn-glycero-3-phosphocholine + S-adenosyl-L-homocysteine + H(+) [RHEA:70759]
  1,2-di-(9Z,12Z,15Z-octadecatrienoyl)-sn-glycero-3-phospho-N-methylethanolamine + S-adenosyl-L-methionine = 1,2-di-(9Z,12Z,15Z-octadecatrienoyl)-sn-glycero-3-phospho-N,N-dimethylethanolamine + S-adenosyl-L-homocysteine + H(+) [RHEA:70755]
  1-hexadecanoyl-2-(4Z,7Z,10Z,13Z,16Z,19Z-docosahexaenoyl)-sn-glycero-3-phospho-N-methylethanolamine + S-adenosyl-L-methionine = 1-hexadecanoyl-2-(4Z,7Z,10Z,13Z,16Z,19Z-docosahexaenoyl)-sn-glycero-3-phospho-N,N-dimethylethanolamine + S-adenosyl-L-homocysteine + H(+) [RHEA:70767]
  1-hexadecanoyl-2-(4Z,7Z,10Z,13Z,16Z,19Z-docosahexaenoyl)-sn-glycero-3-phosphoethanolamine + S-adenosyl-L-methionine = 1-hexadecanoyl-2-(4Z,7Z,10Z,13Z,16Z,19Z-docosahexaenoyl)-sn-glycero-3-phospho-N-methylethanolamine + S-adenosyl-L-homocysteine + H(+) [RHEA:70763]
Member: phosphatidylethanolamine N-methyltransferase (EC 2.1.1.17); phosphatidyl-N-methylethanolamine N-methyltransferase (EC 2.1.1.71). Genes: PEMT (A0A8C9CD03)
  a 1,2-diacyl-sn-glycero-3-phosphoethanolamine + S-adenosyl-L-methionine = a 1,2-diacyl-sn-glycero-3-phospho-N-methylethanolamine + S-adenosyl-L-homocysteine + H(+) [RHEA:11164]
  a 1,2-diacyl-sn-glycero-3-phospho-N,N-dimethylethanolamine + S-adenosyl-L-methionine = a 1,2-diacyl-sn-glycero-3-phosphocholine + S-adenosyl-L-homocysteine + H(+) [RHEA:32739]
  a 1,2-diacyl-sn-glycero-3-phospho-N-methylethanolamine + S-adenosyl-L-methionine = a 1,2-diacyl-sn-glycero-3-phospho-N,N-dimethylethanolamine + S-adenosyl-L-homocysteine + H(+) [RHEA:32735]
